S-adenosyl-L-methionine biosynthesis in Nocardioides szechwanensis

Class: Amino-acid biosynthesis. Proteins placed by automatic annotation (unreviewed entries).

Sub-pathway: S-adenosyl-L-methionine from L-methionine
Step 1 of 1: methionine adenosyltransferase (EC 2.5.1.6). Genes: metK (SAMN05192576_3316, A0A1H0GRH0)
  L-methionine + ATP + H2O = S-adenosyl-L-methionine + phosphate + diphosphate [RHEA:21080]
